A KEGG organism pathway
Organism: Tuanshanicoccus lijuaniae (Prokaryotes > Bacteria > Bacilli > Tuanshanicoccus)
Genes are placed on KEGG's reference pathway by orthology. The organism may not use every step.
Only part of this genome's gene assignments is listed here.

Reactions:
  Enzyme N6-(dihydrolipoyl)lysine => Enzyme N6-(lipoyl)lysine. Enzyme N6-(dihydrolipoyl)lysine + NAD+ <=> Enzyme N6-(lipoyl)lysine + NADH + H+ (R07618, EC 1.8.1.4). Catalysed by dihydrolipoyl dehydrogenase: lpdA (I4Q36_02605).

This pathway is Lysine degradation - Tuanshanicoccus lijuaniae.
KEGG pathway tlj00310
Class: Metabolism > Amino acid metabolism
